Organism: Sphingobium amiense. Proteins placed by automatic annotation (unreviewed entries).

Sub-pathway: L-isoleucine from 2-oxobutanoate
Step 1 of 4: acetolactate synthase (EC 2.2.1.6). Genes: SAMIE_1014640 (A0A494VZX3), SAMIE_1014660 (A0A494WBS1)
  2 pyruvate + H(+) = (2S)-2-acetolactate + CO2 [RHEA:25249]
Step 2 of 4: ketol-acid reductoisomerase (NADP(+)) (EC 1.1.1.86); ketol-acid reductoisomerase [NAD(P)(+)] (EC 1.1.1.383). Genes: ilvC (SAMIE_1014670, A0A494W3P6)
  (2R)-2,3-dihydroxy-3-methylbutanoate + NADP(+) = (2S)-2-acetolactate + NADPH + H(+) [RHEA:22068]
  (2R,3R)-2,3-dihydroxy-3-methylpentanoate + NADP(+) = (S)-2-ethyl-2-hydroxy-3-oxobutanoate + NADPH + H(+) [RHEA:13493]
Step 3 of 4: dihydroxy-acid dehydratase (EC 4.2.1.9). Genes: ilvD (SAMIE_1016590, A0A494W4R2)
  (2R)-2,3-dihydroxy-3-methylbutanoate = 3-methyl-2-oxobutanoate + H2O [RHEA:24809]
  (2R,3R)-2,3-dihydroxy-3-methylpentanoate = (S)-3-methyl-2-oxopentanoate + H2O [RHEA:27694]
Step 4 of 4: branched-chain-amino-acid transaminase (EC 2.6.1.42). Genes: SAMIE_1025950 (A0A494W3I2)
  L-leucine + 2-oxoglutarate = 4-methyl-2-oxopentanoate + L-glutamate [RHEA:18321]
  L-valine + 2-oxoglutarate = 3-methyl-2-oxobutanoate + L-glutamate [RHEA:24813]
  L-isoleucine + 2-oxoglutarate = (S)-3-methyl-2-oxopentanoate + L-glutamate [RHEA:24801]

Pathway: L-isoleucine biosynthesis (amino-acid biosynthesis) in Sphingobium amiense.
